Organism: Kribbella qitaiheensis. Proteins placed by automatic annotation (unreviewed entries).

Member: thymidylate synthase (EC 2.1.1.45). Genes: thyA (F1D05_14545, A0A7G6WY40)
  dUMP + (6R)-5,10-methylene-5,6,7,8-tetrahydrofolate = 7,8-dihydrofolate + dTMP [RHEA:12104]

Pathway: dTTP biosynthesis (pyrimidine metabolism) in Kribbella qitaiheensis.
